EMBL GEMs Corynebacterium epidermidicanis DSM 45586: Inorganic Ion Transport and Metabolism
Organism: Corynebacterium epidermidicanis DSM 45586
39 reactions and 16 genes.
The model file names no subsystems; reactions are grouped by the subsystem or pathway that their identifiers have in BiGG, VMH, KEGG or MetaCyc, so a group may be only a fragment of its pathway.

- Arsenate + 2 Reduced glutathione => Arsenite + Oxidized glutathione + H2O in the cytosol. Arsenate reductase (EC 1.20.4.1), encoded by WP_047239930.1.
- H+ [cytosol] + 2 Chloride [periplasm] => 2 Chloride [cytosol] + H+ [periplasm]. Chloride transport out via proton antiport (2:1) (periplasm), encoded by WP_083984355.1.
- ATP [cytosol] + H2O [cytosol] + Fe2+ [periplasm] => ADP [cytosol] + Fe2+ [cytosol] + H+ [cytosol] + Phosphate [cytosol]. Iron (II) transport via ABC system (periplasm), encoded by WP_047240249.1 or WP_047240745.1.
- Fe2+ [periplasm] => Fe2+ [cytosol]. Iron (+2) transport in via permease (no H+), encoded by WP_047239922.1.
- ATP [cytosol] + H2O [cytosol] + Fe-enterobactin [periplasm] => ADP [cytosol] + Fe-enterobactin [cytosol] + H+ [cytosol] + Phosphate [cytosol]. Fe-enterobactin transport via ABC system (periplasm) (EC 3.6.3.34), no gene assigned.
- 2 Fe-enterobactin + Reduced FMN => 2 Enterochelin + 2 Fe2+ + FMN + 2 H+ in the cytosol. Fe-enterobactin reduction (Fe(III)-unloading), no gene assigned.
- Enterochelin [periplasm] + H+ [periplasm] => H+ [cytosol] + Enterochelin [extracellular space]. Enterochelin transport (secretion periplasm), no gene assigned.
- 4 Fe2+ + 4 H+ + O2 => 4 Fe3+ + 2 H2O in the periplasm. Ferroxidase (EC 1.16.3.1), encoded by WP_047239277.1.
- Hydrogen sulfide + 2 O2 => 2 H+ + Sulfate in the cytosol. Hydrogen sulfide oxidation, no gene assigned.
- 2 H+ [cytosol] + Magnesium [periplasm] <=> Magnesium [cytosol] + 2 H+ [periplasm]. Magnesium (Mg+2) transport in/out via proton antiport (periplasm), no gene assigned.
- ATP [cytosol] + H2O [cytosol] + Magnesium [periplasm] => ADP [cytosol] + H+ [cytosol] + Magnesium [cytosol] + Phosphate [cytosol]. Magnesium (Mg+2) ABC transporter (ubtake, periplasm) (EC 3.6.3.2), encoded by WP_047239793.1 or WP_047239958.1.
- Sodium [cytosol] + H+ [periplasm] => H+ [cytosol] + Sodium [periplasm]. Sodium transport out via proton antiport (cytoplasm to periplasm), encoded by WP_047240933.1.
- Ammonium [periplasm] <=> Ammonium [cytosol]. Ammonia reversible transport (periplasm), spontaneous (no gene).
- H+ [periplasm] + Nitrite [periplasm] <=> H+ [cytosol] + Nitrite [cytosol]. Nitrite transport in via proton symport, reversible (periplasm), no gene assigned.
- Nitric oxide [periplasm] <=> Nitric oxide [cytosol]. NO transport (diffusion), spontaneous (no gene).
- O2 [periplasm] <=> O2 [cytosol]. O2 transport via diffusion (periplasm), spontaneous (no gene).
- H+ [periplasm] + Phosphate [periplasm] <=> H+ [cytosol] + Phosphate [cytosol]. Phosphate reversible transport via symport (periplasm), no gene assigned.
- ATP [cytosol] + H2O [cytosol] + Salmochelin-S4-Fe-III [periplasm] => ADP [cytosol] + H+ [cytosol] + Phosphate [cytosol] + Salmochelin-S4-Fe-III [cytosol]. Salmochelin S4 Fe III transport via ABC system periplasm, no gene assigned.
- Reduced FMN + 2 Salmochelin-S4-Fe-III => 2 Fe2+ + FMN + 2 H+ + 2 Salmochelin-S4 in the cytosol. Salmochelin S4 Fe III reduction Fe III unloading, no gene assigned.
- H+ [periplasm] + Salmochelin-S4 [periplasm] => H+ [cytosol] + Salmochelin-S4 [extracellular space]. Salmochelin S4 transport secretion periplasm, no gene assigned.
- ATP [cytosol] + Cadmium [cytosol] + H2O [cytosol] => ADP [cytosol] + H+ [cytosol] + Phosphate [cytosol] + Cadmium [periplasm]. Cadmium (Cd+2) ABC transporter (periplasm) (EC 3.6.3.46), encoded by WP_061363646.1.
- Cadmium [periplasm] => Cadmium [cytosol]. Cadmium (+2) transport in via permease (no H+), encoded by WP_047239922.1.
- Cadmium [cytosol] + H+ [periplasm] => H+ [cytosol] + Cadmium [periplasm]. Cadmium (Cd+2) transport out via proton antiport (periplasm), encoded by WP_047239247.1.
- ATP [cytosol] + Co2+ [cytosol] + H2O [cytosol] => ADP [cytosol] + H+ [cytosol] + Phosphate [cytosol] + Co2+ [periplasm]. Cobalt (Co+2) ABC transporter (periplasm), encoded by WP_061363646.1.
- Co2+ [periplasm] => Co2+ [cytosol]. Cobalt transport in via permease (no H+), encoded by WP_047239922.1.
- Co2+ [cytosol] + H+ [periplasm] => H+ [cytosol] + Co2+ [periplasm]. Cobalt (Co+2) transport out via proton antiport (periplasm), encoded by WP_047239247.1.
- ATP [cytosol] + Cu2+ [cytosol] + H2O [cytosol] => ADP [cytosol] + H+ [cytosol] + Phosphate [cytosol] + Cu2+ [periplasm]. Copper (Cu+2) ABC transporter (periplasm) (EC 3.6.3.4), encoded by WP_061363646.1.
- Cu2+ [periplasm] => Cu2+ [cytosol]. Copper transport in via permease (no H+), encoded by WP_047239922.1.
- H+ [periplasm] + Potassium [periplasm] => H+ [cytosol] + Potassium [cytosol]. Potassium transport in via proton symport (periplasm), encoded by WP_047239741.1.
- Potassium [cytosol] + H+ [periplasm] => H+ [cytosol] + Potassium [periplasm]. Potassium transport out via proton antiport (periplasm), encoded by WP_047240676.1 or WP_047240933.1.
- Mn2+ [cytosol] + H+ [periplasm] => H+ [cytosol] + Mn2+ [periplasm]. Manganese (Mn+2) transport out via proton antiport (periplasm), encoded by WP_047239247.1.
- Mn2+ [periplasm] => Mn2+ [cytosol]. Manganese transport in via permease (no H+), encoded by WP_047239922.1.
- ATP [cytosol] + H2O [cytosol] + Nickel [cytosol] => ADP [cytosol] + H+ [cytosol] + Phosphate [cytosol] + Nickel [periplasm]. Nickle (Ni+2) ABC transporter (periplasm) (EC 3.6.3.24), encoded by WP_061363646.1.
- Nickel [periplasm] => Nickel [cytosol]. Nickel (+2) transport in via permease (no H+), no gene assigned.
- Nickel [cytosol] + H+ [periplasm] => H+ [cytosol] + Nickel [periplasm]. Nickle (Ni+2) transport out via proton antiport (periplasm), encoded by WP_047239247.1.
- ATP [cytosol] + H2O [cytosol] + Zinc [cytosol] => ADP [cytosol] + H+ [cytosol] + Phosphate [cytosol] + Zinc [periplasm]. Zinc (Zn+2) ABC transporter, efflux (periplasm) (EC 3.6.3.5), encoded by WP_061363646.1.
- Zinc [periplasm] => Zinc [cytosol]. Zinc transport in via permease (no H+), encoded by WP_047239922.1.
- Zinc [cytosol] + H+ [periplasm] => H+ [cytosol] + Zinc [periplasm]. Zinc (Zn+2) transport out via proton antiport (periplasm), encoded by WP_047239247.1.
- ATP [cytosol] + H2O [cytosol] + Zinc [periplasm] => ADP [cytosol] + H+ [cytosol] + Phosphate [cytosol] + Zinc [cytosol]. Zinc (Zn+2) transport via ABC system (periplasm) (EC 3.6.3.5), encoded by WP_047239628.1 and WP_047240877.1 and WP_047240878.1.